Organism: Phyllostachys edulis
Source: MapMan bin assignment (PLAZA 5.0)

Genes assigned to this bin (2):
- PH02Gene34268
- PH02Gene00818

MapMan bin: Carbohydrate metabolism > starch metabolism > degradation > phosphorylation > dikinase regulator (ESV1)
Identifier: 3.2.3.1.3
Parent bin: Carbohydrate metabolism > starch metabolism > degradation > phosphorylation
